Organism: Zea mays Oh43
Source: MaizeGDB_E2P2_Oh43 E2P2 pathway table (computationally predicted pathway/genome database)

Steps:
1. D-ribulose 5-phosphate => aldehydo-D-arabinose 5-phosphate (EC 5.3.1.13)
   enzyme: arabinose-5-phosphate isomerase, encoded by Zm00039ab212540, Zm00039ab237030
2. aldehydo-D-arabinose 5-phosphate <=> D-arabinofuranose 5-phosphate (spontaneous)
3. D-arabinofuranose 5-phosphate + H2O + phosphoenolpyruvate => 3-deoxy-D-manno-octulosonate 8-phosphate + phosphate (EC 2.5.1.55)
   enzyme: 3-deoxy-8-phosphooctulonate synthase, encoded by Zm00039ab139980
4. 3-deoxy-D-manno-octulosonate 8-phosphate + H2O => 3-deoxy-α-D-manno-2-octulosonate + phosphate (EC 3.1.3.45)
   no enzyme is linked to this step in the database
5. 3-deoxy-α-D-manno-2-octulosonate + CTP => CMP-3-deoxy-β-D-manno-octulosonate + diphosphate (EC 2.7.7.38)
   enzyme: 3-deoxy-manno-octulosonate cytidylyltransferase, encoded by Zm00039ab350910

Genes (4): Zm00039ab212540, Zm00039ab237030, Zm00039ab139980, Zm00039ab350910

Pathway name: CMP-3-deoxy-D-manno-octulosonate biosynthesis

Identifier: PWY-1269
Synonyms: CMP-Kdo biosynthesis I
Pathway class: CMP-3-deoxy-D-manno-octulosonate Biosynthesis
Linked pathways: CMP-3-deoxy-β-D-manno-octulosonate -> Kdo transfer to lipid IVA I
Evidence in the reference record: experimental

Summary (from the reference record of this pathway):
This pathway is almost identical to CMP-KDO biosynthesis II (from D-arabinose 5-phosphate), were it not for the first step (D-arabinose 5-phosphate ← D-ribulose 5-phosphate) which has not been shown to exist in plants yet. The existence of a potential arabinose 5-phosphate isomerase has however been postulated, and a gene sharing sequence homology with the E. coli gene (kdsD) encoding this enzyme has been brought forward [PMID 15070398].
